Pyruvate metabolism in Cryptosporangium aurantiacum DSM 46144
Subsystem of EMBL GEMs Cryptosporangium aurantiacum DSM 46144, a genome-scale metabolic model of Cryptosporangium aurantiacum DSM 46144. It holds 13 reactions and 20 genes.
The model file names no subsystems; reactions are grouped by the subsystem or pathway that their identifiers have in BiGG, VMH, KEGG or MetaCyc, so a group may be only a fragment of its pathway.

reaction | equation | compartment | EC | gene rule | PMID
Acetate kinase | Acetate + ATP ⇌ Acetyl phosphate + ADP | cytosol | 2.7.2.15 | WP_073257941.1 or WP_073263059.1 | -
Phosphotransacetylase | Acetyl-CoA + Phosphate ⇌ Acetyl phosphate + CoA | cytosol | 2.3.1.8 | WP_073257939.1 | -
Acetyl-CoA synthetase | Acetate + ATP + CoA → Acetyl-CoA + AMP + Diphosphate | cytosol | 6.2.1.1 | WP_073254579.1 or WP_073259665.1 or WP_073260168.1 or WP_073266319.1 or (WP_073259341.1 and WP_073260168.1) | -
Acetaldehyde dehydrogenase (acetylating) | Acetaldehyde + CoA + NAD+ ⇌ Acetyl-CoA + H+ + NADH | cytosol | 1.2.1.10 | WP_073251835.1 | -
Aldose reductase (acetol) | Acetol + H+ + NADPH → (S)-Propane-1,2-diol + NADP+ | cytosol | - | - | -
D-Lactaldehyde NAD+ oxidoreductase (glutathione-formylating) | Reduced glutathione + D-Lactaldehyde + NAD+ ⇌ H+ + (R)-S-Lactoylglutathione + NADH | cytosol | - | WP_073256514.1 or WP_073263722.1 | -
D-lactate dehydrogenase | D-Lactate + NAD+ ⇌ H+ + NADH + Pyruvate | cytosol | 1.1.1.28 | WP_084740826.1 | -
Pyruvate flavodoxin oxidoreductase | CoA + H+ + Pyruvate + Flavodoxin (oxidized) - obsolete → Acetyl-CoA + CO2 + Flavodoxin (reduced) - obsolete | cytosol | 1.2.7.-, 1.2.7.1 | WP_073252472.1 and WP_073259717.1 | -
Pyruvate decarboxylase | H+ + Pyruvate → Acetaldehyde + CO2 | cytosol | 4.1.1.1 | WP_073256514.1 | -
Alcohol dehydrogenase  reverse rxn  acetaldehyde   ethanol | Acetaldehyde + H+ + NADH → Ethanol + NAD+ | cytosol | 1.1.1.71 | WP_073252251.1 or WP_073253815.1 or WP_084740256.1 | -
Alcohol dehydrogenase (ethanol) | Ethanol + NAD+ ⇌ Acetaldehyde + H+ + NADH | cytosol | 1.1.1.71 | WP_073252251.1 or WP_073253815.1 or WP_073257595.1 or WP_073263722.1 or WP_084740256.1 | -
L LACD | L-Lactate + 2 Ferricytochrome c → Pyruvate + 2 Ferrocytochrome c C42H53FeN8O6S2 | cytosol | - | WP_073262959.1 | -
Oxaloacetate decarboxylase | H+ + Oxaloacetate → CO2 + Pyruvate | cytosol | 4.1.1.3 | WP_073259942.1 | -

Genes: WP_073251835.1, WP_073257941.1, WP_073263059.1, WP_073254579.1, WP_073259665.1, WP_073260168.1, WP_073266319.1, WP_073259341.1, WP_073252251.1, WP_073253815.1, WP_084740256.1, WP_073257595.1, WP_073263722.1, WP_073256514.1, WP_084740826.1, WP_073262959.1, WP_073259942.1, WP_073252472.1, WP_073259717.1, WP_073257939.1